MapMan bin: RNA processing > RNA modification > tRNA-derived fragment biogenesis > T2-type RNase (RNS)
Species: Aquilegia oxysepala
Database: MapMan bin assignment (PLAZA 5.0)
Identifier: 16.5.11.1
Parent bin: RNA processing > RNA modification > tRNA-derived fragment biogenesis

Genes assigned to this bin (17):
Aqoxy1G02133, Aqoxy1G03139, Aqoxy1G03480, Aqoxy3G03393, Aqoxy3G03527, Aqoxy3G03532, Aqoxy3G04089, Aqoxy3G04090, Aqoxy4G01136, Aqoxy4G03266, Aqoxy4G03268, Aqoxy5G02932, Aqoxy5G04155, Aqoxy5G04163, Aqoxy6G02040, Aqoxy6G02566, Aqoxy7G03498
